Organism: Oceaniovalibus guishaninsula JLT2003. Proteins placed by automatic annotation (unreviewed entries).

Member: UDP-N-acetylmuramate dehydrogenase (EC 1.3.1.98). Genes: murB (OCGS_0436, K2GRS8)
  UDP-N-acetyl-alpha-D-muramate + NADP(+) = UDP-N-acetyl-3-O-(1-carboxyvinyl)-alpha-D-glucosamine + NADPH + H(+) [RHEA:12248]
Member: glutamate racemase (EC 5.1.1.3). Genes: murI (OCGS_2424, K2HAL5)
  L-glutamate = D-glutamate [RHEA:12813]
Member: UDP-N-acetylmuramoyl-L-alanine--D-glutamate ligase (EC 6.3.2.9). Genes: murD (OCGS_0429, K2HRF7)
  UDP-N-acetyl-alpha-D-muramoyl-L-alanine + D-glutamate + ATP = UDP-N-acetyl-alpha-D-muramoyl-L-alanyl-D-glutamate + ADP + phosphate + H(+) [RHEA:16429]
Member: UDP-N-acetylglucosamine 1-carboxyvinyltransferase (EC 2.5.1.7). Genes: murA (OCGS_1008, K2HBW2)
  phosphoenolpyruvate + UDP-N-acetyl-alpha-D-glucosamine = UDP-N-acetyl-3-O-(1-carboxyvinyl)-alpha-D-glucosamine + phosphate [RHEA:18681]
Member: UDP-N-acetylmuramate--L-alanine ligase (EC 6.3.2.8). Genes: murC (OCGS_0434, K2HRG1)
  UDP-N-acetyl-alpha-D-muramate + L-alanine + ATP = UDP-N-acetyl-alpha-D-muramoyl-L-alanine + ADP + phosphate + H(+) [RHEA:23372]
Member: UDP-N-acetylmuramoyl-L-alanyl-D-glutamate--2,6-diaminopimelate ligase (EC 6.3.2.13). Genes: murE (OCGS_0425, K2I8F8)
  UDP-N-acetyl-alpha-D-muramoyl-L-alanyl-D-glutamate + meso-2,6-diaminopimelate + ATP = UDP-N-acetyl-alpha-D-muramoyl-L-alanyl-gamma-D-glutamyl-meso-2,6-diaminopimelate + ADP + phosphate + H(+) [RHEA:23676]
Member: peptidoglycan glycosyltransferase (EC 2.4.99.28). Genes: mrdB (OCGS_1872, K2GMD1), OCGS_1346 (K2HAF2), mtgA (OCGS_1415, K2HDF8), OCGS_1019 (K2HQ71), OCGS_0830 (K2I814)
  [GlcNAc-(1->4)-Mur2Ac(oyl-L-Ala-gamma-D-Glu-L-Lys-D-Ala-D-Ala)](n)-di-trans,octa-cis-undecaprenyl diphosphate + beta-D-GlcNAc-(1->4)-Mur2Ac(oyl-L-Ala-gamma-D-Glu-L-Lys-D-Ala-D-Ala)-di-trans,octa-cis-undecaprenyl diphosphate = [GlcNAc-(1->4)-Mur2Ac(oyl-L-Ala-gamma-D-Glu-L-Lys-D-Ala-D-Ala)](n+1)-di-trans,octa-cis-undecaprenyl diphosphate + di-trans,octa-cis-undecaprenyl diphosphate + H(+) [RHEA:23708]
Member: UDP-N-acetylmuramoyl-tripeptide--D-alanyl-D-alanine ligase (EC 6.3.2.10). Genes: murF (OCGS_0426, K2GRS2)
  D-alanyl-D-alanine + UDP-N-acetyl-alpha-D-muramoyl-L-alanyl-gamma-D-glutamyl-meso-2,6-diaminopimelate + ATP = UDP-N-acetyl-alpha-D-muramoyl-L-alanyl-gamma-D-glutamyl-meso-2,6-diaminopimeloyl-D-alanyl-D-alanine + ADP + phosphate + H(+) [RHEA:28374]
Member: undecaprenyldiphospho-muramoylpentapeptide beta-N-acetylglucosaminyltransferase (EC 2.4.1.227). Genes: murG (OCGS_0433, K2HD25)
  di-trans,octa-cis-undecaprenyl diphospho-N-acetyl-alpha-D-muramoyl-L-alanyl-D-glutamyl-meso-2,6-diaminopimeloyl-D-alanyl-D-alanine + UDP-N-acetyl-alpha-D-glucosamine = di-trans,octa-cis-undecaprenyl diphospho-[N-acetyl-alpha-D-glucosaminyl-(1->4)]-N-acetyl-alpha-D-muramoyl-L-alanyl-D-glutamyl-meso-2,6-diaminopimeloyl-D-alanyl-D-alanine + UDP + H(+) [RHEA:31227]
Other members. Genes: OCGS_2228 (K2GL46), OCGS_1772 (K2GNM9), OCGS_1474 (K2GPS8), OCGS_0763 (K2HC71), murJ (OCGS_1840, K2HLT3), OCGS_1477 (K2HP71), OCGS_0499 (K2HRM4), OCGS_2089 (K2I4F3)

Pathway: peptidoglycan biosynthesis (cell wall biogenesis) in Oceaniovalibus guishaninsula JLT2003.
